Pathway: Biosynthesis of various plant secondary metabolites - Roseomonas cutis
KEGG pathway rcd00999
Organism: Roseomonas cutis (Prokaryotes > Bacteria > Alphaproteobacteria > Roseomonas)
Genes are placed on KEGG's reference pathway by orthology. The organism may not use every step.
Only part of this genome's gene assignments is listed here.
Class: Metabolism > Biosynthesis of other secondary metabolites

## Reactions
  L-Methionine => S-Adenosyl-L-methionine. Orthophosphate + Diphosphate + S-Adenosyl-L-methionine <=> ATP + L-Methionine + H2O (R00177, EC 2.5.1.6). Catalysed by S-adenosylmethionine synthetase: metK (LPC08_04530).
